# Redox homeostasis > reactive carbonyl scavenging > oxylipin carbonyl degradation > plastidial alkenal/alkenone oxidoreductase (AOR)

Organism: Arabidopsis thaliana
Source: MapMan bin assignment (MapMan store resource 532)

Genes assigned to this bin (1):
- AOR (Oxidoreductase, zinc-binding dehydrogenase family protein)

Identifier: 10.7.1.2
Parent bin: Redox homeostasis > reactive carbonyl scavenging > oxylipin carbonyl degradation
